Organism: Musa acuminata
Source: MapMan bin assignment (PLAZA 5.0)

Polar (25):
Ma01_g09070, Ma01_g12400, Ma01_g17190, Ma02_g01660, Ma02_g14850, Ma03_g07240, Ma03_g22930, Ma04_g00270, Ma04_g29520, Ma05_g27470, Ma05_g27480, Ma06_g01320, Ma07_g01120, Ma07_g07320, Ma07_g09790, Ma07_g18160, Ma08_g08070, Ma08_g09210, Ma08_g17030, Ma08_g23810, Ma08_g30210, Ma09_g14940, Ma09_g27760, Ma10_g27010, Ma11_g17950

Efflux transporter (11):
Ma02_g05620, Ma03_g03500, Ma03_g09480, Ma04_g32430, Ma05_g15730, Ma08_g14670, Ma09_g17110, Ma09_g20990, Ma10_g08290, Ma10_g08300, Ma11_g12010

Efflux transporter (1):
Ma04_g09970

MapMan bin: Phytohormone action > auxin > transport
Identifier: 11.2.4
Parent bin: Phytohormone action > auxin
Child terms with annotated genes: Phytohormone action > auxin > transport > polar auxin transport (25); Phytohormone action > auxin > transport > auxin efflux transporter (PILS) (11); Phytohormone action > auxin > transport > auxin efflux transporter (ABCB19) (1)
